Lipid IV(A) biosynthesis in Thermodesulfovibrio yellowstonii DSM 11347

Class: Glycolipid biosynthesis. Proteins placed by automatic annotation (unreviewed entries).

Sub-pathway: lipid IV(A) from (3R)-3-hydroxytetradecanoyl-[acyl-carrier-protein] and UDP-N-acetyl-alpha-D-glucosamine
Step 6 of 6: tetraacyldisaccharide 4'-kinase (EC 2.7.1.130). Genes: lpxK (THEYE_A0351, B5YIN9)
  a lipid A disaccharide + ATP = a lipid IVA + ADP + H(+) [RHEA:67840]
